Organism: Miniimonas arenae. Proteins placed by automatic annotation (unreviewed entries).

Member: aconitate hydratase (EC 4.2.1.3). Genes: acnA (FH969_04660, A0A5C5BFK7)
  citrate = D-threo-isocitrate [RHEA:10336]
Member: 3-isopropylmalate dehydratase (EC 4.2.1.33). Genes: leuC (FH969_02960, A0A5C5BE50)
  (2R,3S)-3-isopropylmalate = (2S)-2-isopropylmalate [RHEA:32287]

Pathway: propanoate degradation (organic acid metabolism) in Miniimonas arenae.
